Pathway: Taurine and hypotaurine metabolism - Chryseobacterium manosquense
KEGG pathway cmaq00430
Organism: Chryseobacterium manosquense (Prokaryotes > Bacteria > Bacteroidota > Chryseobacterium)
The steps and any description are KEGG's general ones. This genome's genes are matched to them by orthology.
Only part of this genome's gene assignments is listed here.
Class: Metabolism > Metabolism of other amino acids

## Reactions
* Taurine => 5-L-Glutamyl-taurine. (5-L-Glutamyl)-peptide + Taurine <=> Peptide + 5-L-Glutamyl-taurine (R01687, EC 2.3.2.2). Catalysed by gamma-glutamyltranspeptidase / glutathione hydrolase: ggt (H0S70_05245).
